Organism: Clavibacter phaseoli. Proteins placed by automatic annotation (unreviewed entries).

Sub-pathway: chorismate from D-erythrose 4-phosphate and phosphoenolpyruvate
Step 1 of 7: 3-deoxy-7-phosphoheptulonate synthase (EC 2.5.1.54). Genes: ITJ42_12015 (A0A8I0SAK4)
  D-erythrose 4-phosphate + phosphoenolpyruvate + H2O = 7-phospho-2-dehydro-3-deoxy-D-arabino-heptonate + phosphate [RHEA:14717]
Step 2 of 7: 3-dehydroquinate synthase (EC 4.2.3.4). Genes: aroB (ITJ42_11600, A0A8I0VCV1)
  7-phospho-2-dehydro-3-deoxy-D-arabino-heptonate = 3-dehydroquinate + phosphate [RHEA:21968]
Step 3 of 7: 3-dehydroquinate dehydratase (EC 4.2.1.10). Genes: aroQ (ITJ42_11590, A0A8I0VDD8)
  3-dehydroquinate = 3-dehydroshikimate + H2O [RHEA:21096]
Step 4 of 7: shikimate dehydrogenase (NADP(+)) (EC 1.1.1.25). Genes: ITJ42_11615 (A0A8I0SC00)
  shikimate + NADP(+) = 3-dehydroshikimate + NADPH + H(+) [RHEA:17737]
Step 5 of 7: shikimate kinase (EC 2.7.1.71). Genes: aroK (ITJ42_11605, A0A8I0V9Y4)
  shikimate + ATP = 3-phosphoshikimate + ADP + H(+) [RHEA:13121]
Step 6 of 7: 3-phosphoshikimate 1-carboxyvinyltransferase (EC 2.5.1.19). Genes: aroA (ITJ42_02190, A0A8I0S6Q4)
  3-phosphoshikimate + phosphoenolpyruvate = 5-O-(1-carboxyvinyl)-3-phosphoshikimate + phosphate [RHEA:21256]
Step 7 of 7: chorismate synthase (EC 4.2.3.5). Genes: aroC (ITJ42_11610, A0A8I0VHW8)
  5-O-(1-carboxyvinyl)-3-phosphoshikimate = chorismate + phosphate [RHEA:21020]

Pathway: chorismate biosynthesis (metabolic intermediate biosynthesis) in Clavibacter phaseoli.
